Organism: Copsychus sechellarum. Proteins placed by automatic annotation (unreviewed entries).

Sub-pathway: sn-glycerol 3-phosphate from glycerol
Step 1 of 1: glycerol kinase (EC 2.7.1.30). Genes: Gk_0 (COPSEC_R14075, A0A851V721)
  glycerol + ATP = sn-glycerol 3-phosphate + ADP + H(+) [RHEA:21644]

Not placed at a step:
Other members. Genes: Gk_1 (COPSEC_R05999, A0A851VER3)

Pathway: glycerol degradation via glycerol kinase pathway (polyol metabolism) in Copsychus sechellarum.
